Organism: Mus musculus (translated from human by orthology)
Evidence: text mining, prediction, high-throughput screens or automatic expansion of pathway diagrams; not curated as such by hand

Text-mined or predicted regulation:
Transcription factors without a cited paper, each regulates transcription of [this gene product]: Cebpa, Ctcf, Egr1, Esr1, Fos, Foxa1, Gata2, Gata3, Hnf4a, Mitf, Runx1, Spi1, Stat1, Tal1, Vdr [PAZAR, DoRothEA confidence D]; E2f1, E2f2 [RegNetwork, TRED, DoRothEA confidence D]; Foxj2, Zfp217, Zfp273, Zfp457, Zfp58, Zfp595, Zfp708, Zfp738, Zfp85, Znf728 [ReMap, DoRothEA confidence D]; Tfap2c [JASPAR, PAZAR, DoRothEA confidence C]

Target: Nt5dc3
Identifier: A0A1W2P799